Pathway: Lipoic acid metabolism - Shewanella baltica OS195
KEGG pathway sbn00785
Organism: Shewanella baltica OS195 (Prokaryotes > Bacteria > other Gammaproteobacteria > Shewanella)
Genes are placed on KEGG's reference pathway by orthology. The organism may not use every step.
Class: Metabolism > Metabolism of cofactors and vitamins

[Pyruvate oxidation, pyruvate => acetyl-CoA (module M00307, complete in this genome)]
Step 1: Pyruvate + Thiamin diphosphate => 2-(alpha-Hydroxyethyl)thiamine diphosphate. Pyruvate + Thiamin diphosphate <=> 2-(alpha-Hydroxyethyl)thiamine diphosphate + CO2 (R00014, EC 1.2.4.1). Catalysed by pyruvate dehydrogenase E1 component: Sbal195_4054.
Step 2: 2-(alpha-Hydroxyethyl)thiamine diphosphate + Enzyme N6-(lipoyl)lysine <=> [Dihydrolipoyllysine-residue acetyltransferase] S-acetyldihydrolipoyllysine + Thiamin diphosphate (R03270, EC 1.2.4.1). Catalysed by pyruvate dehydrogenase E1 component: Sbal195_4054.
Step 3: [Dihydrolipoyllysine-residue acetyltransferase] S-acetyldihydrolipoyllysine => Acetyl-CoA + Enzyme N6-(dihydrolipoyl)lysine. Acetyl-CoA + Enzyme N6-(dihydrolipoyl)lysine <=> CoA + [Dihydrolipoyllysine-residue acetyltransferase] S-acetyldihydrolipoyllysine (R02569, EC 2.3.1.12). Catalysed by pyruvate dehydrogenase E2 component (dihydrolipoyllysine-residue acetyltransferase): Sbal195_4053.
* Alternative to steps 1-3: Pyruvate => Acetyl-CoA. Pyruvate + CoA + NAD+ <=> Acetyl-CoA + CO2 + NADH + H+ (R00209, EC 1.2.1.104). Catalysed by pyruvate dehydrogenase E1 component: Sbal195_4054; dihydrolipoyl dehydrogenase: Sbal195_4052; pyruvate dehydrogenase E2 component (dihydrolipoyllysine-residue acetyltransferase): Sbal195_4053.
Step 4: Enzyme N6-(dihydrolipoyl)lysine <=> Enzyme N6-(lipoyl)lysine. Enzyme N6-(dihydrolipoyl)lysine + NAD+ <=> Enzyme N6-(lipoyl)lysine + NADH + H+ (R07618, EC 1.8.1.4). Catalysed by dihydrolipoyl dehydrogenase: Sbal195_4052.

[Lipoic acid biosynthesis, plants and bacteria, octanoyl-ACP => dihydrolipoyl-E2/H (module M00881, complete in this genome)]
Step 1: Octanoyl-[acp] => [Lipoyl-carrier protein E2]-N6-octanoyl-L-lysine. Octanoyl-[acp] + Lipoyl-carrier protein E2 <=> [Lipoyl-carrier protein E2]-N6-octanoyl-L-lysine + Acyl-carrier protein (R12427, EC 2.3.1.181). Catalysed by lipoyl(octanoyl) transferase: Sbal195_3459.
Step 2: [Lipoyl-carrier protein E2]-N6-octanoyl-L-lysine => Enzyme N6-(dihydrolipoyl)lysine. [Lipoyl-carrier protein E2]-N6-octanoyl-L-lysine + [Fe-S] cluster scaffold protein carrying a [4Fe-4S]2+ cluster + 2 S-Adenosyl-L-methionine + 2 Reduced [2Fe-2S] ferredoxin + 8 H+ <=> Enzyme N6-(dihydrolipoyl)lysine + [Fe-S] cluster scaffold protein + 2 Hydrogen sulfide + 4 Fe2+ + 2 L-Methionine + 2 5'-Deoxyadenosine + 2 Oxidized [2Fe-2S] ferredoxin (R12423, EC 2.8.1.8). Catalysed by lipoyl synthase: Sbal195_3460.
Step 3: From the substrate of step 1: Octanoyl-[acp] => [Glycine cleavage system H]-N6-octanoyl-L-lysine. Octanoyl-[acp] + Glycine cleavage system H <=> [Glycine cleavage system H]-N6-octanoyl-L-lysine + Acyl-carrier protein (R12428, EC 2.3.1.181). Catalysed by lipoyl(octanoyl) transferase: Sbal195_3459.
Step 4: [Glycine cleavage system H]-N6-octanoyl-L-lysine => Dihydrolipoylprotein. [Glycine cleavage system H]-N6-octanoyl-L-lysine + [Fe-S] cluster scaffold protein carrying a [4Fe-4S]2+ cluster + 2 S-Adenosyl-L-methionine + 2 Reduced [2Fe-2S] ferredoxin + 8 H+ <=> Dihydrolipoylprotein + [Fe-S] cluster scaffold protein + 2 Hydrogen sulfide + 4 Fe2+ + 2 L-Methionine + 2 5'-Deoxyadenosine + 2 Oxidized [2Fe-2S] ferredoxin (R12424, EC 2.8.1.8). Catalysed by lipoyl synthase: Sbal195_3460.

[Glycine cleavage system (module M00621, complete in this genome)]
Step 1: Glycine + Lipoylprotein <=> [Protein]-S8-aminomethyldihydrolipoyllysine + CO2 (R03425, EC 1.4.4.2). Catalysed by glycine cleavage system P protein (glycine dehydrogenase): Sbal195_3799.
Step 2: [Protein]-S8-aminomethyldihydrolipoyllysine + Tetrahydrofolate <=> Dihydrolipoylprotein + 5,10-Methylenetetrahydrofolate + Ammonia (R04125, EC 2.1.2.10). Catalysed by glycine cleavage system T protein (aminomethyltransferase): Sbal195_3801.
Step 3: Dihydrolipoylprotein <=> Lipoylprotein. Dihydrolipoylprotein + NAD+ <=> Lipoylprotein + NADH + H+ (R03815, EC 1.8.1.4). Catalysed by dihydrolipoyl dehydrogenase: Sbal195_4052.
Step 4: From the substrate of step 2: Glycine + Tetrahydrofolate => Ammonia + 5,10-Methylenetetrahydrofolate. Glycine + Tetrahydrofolate + NAD+ <=> 5,10-Methylenetetrahydrofolate + Ammonia + CO2 + NADH + H+ (R01221, EC 1.4.1.27). Catalysed by glycine cleavage system P protein (glycine dehydrogenase): Sbal195_3799; dihydrolipoyl dehydrogenase: Sbal195_4052; glycine cleavage system T protein (aminomethyltransferase): Sbal195_3801; glycine cleavage system H protein: Sbal195_3800.

[Further reactions]
* Links Enzyme N6-(dihydrolipoyl)lysine + 2-Methylpropanoyl-CoA and [Dihydrolipoyllysine-residue (2-methylpropanoyl)transferase] S-(2-methylpropanoyl)dihydrolipoyllysine. 2-Methylpropanoyl-CoA + Enzyme N6-(dihydrolipoyl)lysine <=> CoA + [Dihydrolipoyllysine-residue (2-methylpropanoyl)transferase] S-(2-methylpropanoyl)dihydrolipoyllysine (R02662, EC 2.3.1.168). Catalysed by 2-oxoisovalerate dehydrogenase E2 component (dihydrolipoyl transacylase): Sbal195_2201.
* Links Enzyme N6-(dihydrolipoyl)lysine + (S)-2-Methylbutanoyl-CoA and [Dihydrolipoyllysine-residue (2-methylpropanoyl)transferase] S-(2-methylbutanoyl)dihydrolipoyllysine. (S)-2-Methylbutanoyl-CoA + Enzyme N6-(dihydrolipoyl)lysine <=> CoA + [Dihydrolipoyllysine-residue (2-methylpropanoyl)transferase] S-(2-methylbutanoyl)dihydrolipoyllysine (R03174, EC 2.3.1.168). Catalysed by 2-oxoisovalerate dehydrogenase E2 component (dihydrolipoyl transacylase): Sbal195_2201.
* Links Enzyme N6-(dihydrolipoyl)lysine + 3-Methylbutanoyl-CoA and [Dihydrolipoyllysine-residue (2-methylpropanoyl)transferase] S-(3-methylbutanoyl)dihydrolipoyllysine. 3-Methylbutanoyl-CoA + Enzyme N6-(dihydrolipoyl)lysine <=> CoA + [Dihydrolipoyllysine-residue (2-methylpropanoyl)transferase] S-(3-methylbutanoyl)dihydrolipoyllysine (R04097, EC 2.3.1.168). Catalysed by 2-oxoisovalerate dehydrogenase E2 component (dihydrolipoyl transacylase): Sbal195_2201.
* 2-Oxoglutarate + Thiamin diphosphate => 3-Carboxy-1-hydroxypropyl-ThPP. 2-Oxoglutarate + Thiamin diphosphate <=> 3-Carboxy-1-hydroxypropyl-ThPP + CO2 (R00621, EC 1.2.4.2). Catalysed by 2-oxoglutarate dehydrogenase E1 component: Sbal195_2628.
* 3-Carboxy-1-hydroxypropyl-ThPP + Enzyme N6-(lipoyl)lysine <=> [Dihydrolipoyllysine-residue succinyltransferase] S-succinyldihydrolipoyllysine + Thiamin diphosphate (R03316, EC 1.2.4.2). Catalysed by 2-oxoglutarate dehydrogenase E1 component: Sbal195_2628.
* Links Thiamin diphosphate + 3-Methyl-2-oxobutanoic acid and 2-Methyl-1-hydroxypropyl-ThPP. 3-Methyl-2-oxobutanoic acid + Thiamin diphosphate <=> 2-Methyl-1-hydroxypropyl-ThPP + CO2 (R07599, EC 1.2.4.4). Catalysed by 2-oxoisovalerate dehydrogenase E1 component subunit alpha: Sbal195_2199; 2-oxoisovalerate dehydrogenase E1 component subunit beta: Sbal195_2200.
* Links 2-Methyl-1-hydroxypropyl-ThPP + Enzyme N6-(lipoyl)lysine and Thiamin diphosphate + [Dihydrolipoyllysine-residue (2-methylpropanoyl)transferase] S-(2-methylpropanoyl)dihydrolipoyllysine. 2-Methyl-1-hydroxypropyl-ThPP + Enzyme N6-(lipoyl)lysine <=> [Dihydrolipoyllysine-residue (2-methylpropanoyl)transferase] S-(2-methylpropanoyl)dihydrolipoyllysine + Thiamin diphosphate (R07600, EC 1.2.4.4). Catalysed by 2-oxoisovalerate dehydrogenase E1 component subunit alpha: Sbal195_2199; 2-oxoisovalerate dehydrogenase E1 component subunit beta: Sbal195_2200.
* Links Thiamin diphosphate + 4-Methyl-2-oxopentanoate and 3-Methyl-1-hydroxybutyl-ThPP. 4-Methyl-2-oxopentanoate + Thiamin diphosphate <=> 3-Methyl-1-hydroxybutyl-ThPP + CO2 (R07601, EC 1.2.4.4). Catalysed by 2-oxoisovalerate dehydrogenase E1 component subunit alpha: Sbal195_2199; 2-oxoisovalerate dehydrogenase E1 component subunit beta: Sbal195_2200.
* Links 3-Methyl-1-hydroxybutyl-ThPP + Enzyme N6-(lipoyl)lysine and Thiamin diphosphate + [Dihydrolipoyllysine-residue (2-methylpropanoyl)transferase] S-(3-methylbutanoyl)dihydrolipoyllysine. 3-Methyl-1-hydroxybutyl-ThPP + Enzyme N6-(lipoyl)lysine <=> [Dihydrolipoyllysine-residue (2-methylpropanoyl)transferase] S-(3-methylbutanoyl)dihydrolipoyllysine + Thiamin diphosphate (R07602, EC 1.2.4.4). Catalysed by 2-oxoisovalerate dehydrogenase E1 component subunit alpha: Sbal195_2199; 2-oxoisovalerate dehydrogenase E1 component subunit beta: Sbal195_2200.
* Links Thiamin diphosphate + (S)-3-Methyl-2-oxopentanoic acid and 2-Methyl-1-hydroxybutyl-ThPP. (S)-3-Methyl-2-oxopentanoic acid + Thiamin diphosphate <=> 2-Methyl-1-hydroxybutyl-ThPP + CO2 (R07603, EC 1.2.4.4). Catalysed by 2-oxoisovalerate dehydrogenase E1 component subunit alpha: Sbal195_2199; 2-oxoisovalerate dehydrogenase E1 component subunit beta: Sbal195_2200.
* Links 2-Methyl-1-hydroxybutyl-ThPP + Enzyme N6-(lipoyl)lysine and Thiamin diphosphate + [Dihydrolipoyllysine-residue (2-methylpropanoyl)transferase] S-(2-methylbutanoyl)dihydrolipoyllysine. 2-Methyl-1-hydroxybutyl-ThPP + Enzyme N6-(lipoyl)lysine <=> [Dihydrolipoyllysine-residue (2-methylpropanoyl)transferase] S-(2-methylbutanoyl)dihydrolipoyllysine + Thiamin diphosphate (R07604, EC 1.2.4.4). Catalysed by 2-oxoisovalerate dehydrogenase E1 component subunit alpha: Sbal195_2199; 2-oxoisovalerate dehydrogenase E1 component subunit beta: Sbal195_2200.
* [Dihydrolipoyllysine-residue succinyltransferase] S-glutaryldihydrolipoyllysine => Enzyme N6-(dihydrolipoyl)lysine + Glutaryl-CoA. Glutaryl-CoA + Enzyme N6-(dihydrolipoyl)lysine <=> CoA + [Dihydrolipoyllysine-residue succinyltransferase] S-glutaryldihydrolipoyllysine (R02571, EC 2.3.1.61). Catalysed by 2-oxoglutarate dehydrogenase E2 component (dihydrolipoamide succinyltransferase): Sbal195_2627.
* [Dihydrolipoyllysine-residue succinyltransferase] S-succinyldihydrolipoyllysine => Succinyl-CoA + Enzyme N6-(dihydrolipoyl)lysine. Succinyl-CoA + Enzyme N6-(dihydrolipoyl)lysine <=> CoA + [Dihydrolipoyllysine-residue succinyltransferase] S-succinyldihydrolipoyllysine (R02570, EC 2.3.1.61). Catalysed by 2-oxoglutarate dehydrogenase E2 component (dihydrolipoamide succinyltransferase): Sbal195_2627.

[Modules complete in this genome]
* Glycine cleavage system (M00621)
* Pyruvate oxidation, pyruvate => acetyl-CoA (M00307)
* Lipoic acid biosynthesis, plants and bacteria, octanoyl-ACP => dihydrolipoyl-E2/H (M00881)
